Ligand: NLGN2
Organism: Macaca mulatta

Receptors in cell-cell communication lists:
1. LHFPL4: listed by ConnectomeDB2025; inferred from the human pair; PMID 29742426
2. NRXN1: listed by ConnectomeDB2025; inferred from the human pair; PMID 16242404, 21424692, 8576240
3. NRXN2: listed by ConnectomeDB2025; inferred from the human pair; PMID 21424692, 8576240
4. NRXN3: listed by ConnectomeDB2025; inferred from the human pair; PMID 8576240